One subsystem of EMBL GEMs Thermogemmatispora carboxidivorans PM5, a genome-scale metabolic model of Thermogemmatispora carboxidivorans PM5: 3 reactions and 3 genes.
The model file names no subsystems; reactions are grouped by the subsystem or pathway that their identifiers have in BiGG, VMH, KEGG or MetaCyc, so a group may be only a fragment of its pathway.

reaction | equation | compartment | EC | gene rule | PMID
FMN reductase  NADPH dependent | FMN + H+ + NADPH => NADP+ + Flavin mononucleotide reduced | cytosol | - | - | -
NADH dehydrogenase  Menaquinone 7  no proton | H+ + NADH + Menaquinone 7 => NAD+ + Menaquinol 7 | cytosol | - | WP_081838826.1 | -
Nitrate reductase | 2 H+ [cytosol] + Nitrate [cytosol] + Menaquinol 7 [cytosol] => H2O [cytosol] + Nitrite [cytosol] + 2 H+ [extracellular space] + Menaquinone 7 [cytosol] | several | - | WP_052891137.1 and WP_081839192.1 | -

Genes: WP_081838826.1, WP_052891137.1, WP_081839192.1

Subsystem: Membrane bioenergetics